MapMan bin: RNA processing > organelle machinery > RNA modification > C-to-U RNA editing > PPR-type RNA editing factor activities > RNA editing factor (OTP71)
Species: Secale cereale
Database: MapMan bin assignment (PLAZA 5.0)
Identifier: 16.11.3.3.4.27
Parent bin: RNA processing > organelle machinery > RNA modification > C-to-U RNA editing > PPR-type RNA editing factor activities

Genes assigned to this bin (1):
- GWHGASIY016727
